Protein biosynthesis > mRNA quality control > NGD No-Go Decay > DOM34-HBS1 aberrant mRNA detection complex
Vanilla planifolia, MapMan bin assignment (PLAZA 5.0)

Identifier: 17.3.3.1
Parent bin: Protein biosynthesis > mRNA quality control > NGD No-Go Decay
Child terms with annotated genes: Protein biosynthesis > mRNA quality control > NGD No-Go Decay > DOM34-HBS1 aberrant mRNA detection complex > component DOM34/LML1 (1); Protein biosynthesis > mRNA quality control > NGD No-Go Decay > DOM34-HBS1 aberrant mRNA detection complex > GTPase component HBS1/SPL33/SKI7 (2)

Protein biosynthesis > mRNA quality control > NGD No-Go Decay > DOM34-HBS1 aberrant mRNA detection complex > component DOM34/LML1 (1):
HPP92_011793

Protein biosynthesis > mRNA quality control > NGD No-Go Decay > DOM34-HBS1 aberrant mRNA detection complex > GTPase component HBS1/SPL33/SKI7 (2):
HPP92_020873, HPP92_028114
